Myo-inositol degradation into D-glucuronate in Dothistroma septosporum NZE10

Class: Polyol metabolism. Proteins placed by automatic annotation (unreviewed entries).

Sub-pathway: D-glucuronate from myo-inositol
Step 1 of 1: inositol oxygenase (EC 1.13.99.1). Genes: DOTSEDRAFT_68642 (N1Q2B8)
  myo-inositol + O2 = D-glucuronate + H2O + H(+) [RHEA:23696]
